Organism: Cyanidioschyzon merolae
Source: MapMan bin assignment (Mercator4 X4, Ensembl Plants 39)

PCNA sliding clamp protein (1):
- CYME_CMS101C (probable proliferating cell nuclear antigen)

PCNA sliding clamp loader complex (4):
- CYME_CMF110C (replication factor C subunit 2)
- CYME_CML307C (replication factor C subunit 4)
- CYME_CMO145C (replication factor C subunit 5)
- CYME_CMR028C (replication factor C subunit 1)

MapMan bin: Cell cycle > interphase > DNA replication > elongation > DNA-tracking platform
Identifier: 13.2.2.3.4
Parent bin: Cell cycle > interphase > DNA replication > elongation
Child terms with annotated genes: Cell cycle > interphase > DNA replication > elongation > DNA-tracking platform > PCNA sliding clamp protein (1); Cell cycle > interphase > DNA replication > elongation > DNA-tracking platform > PCNA sliding clamp loader complex (4)
